Organism: Oryza sativa Japonica Group
Source: MapMan bin assignment (MapMan store resource 541)

Genes assigned to this bin (22):
- LOC107278398 (mitogen-activated protein kinase kinase kinase 17)
- LOC4325301 (mitogen-activated protein kinase kinase kinase 17)
- LOC4326918 (mitogen-activated protein kinase kinase kinase 18)
- LOC4326919 (mitogen-activated protein kinase kinase kinase 17)
- LOC4326920 (mitogen-activated protein kinase kinase kinase 17)
- LOC4329172 (mitogen-activated protein kinase kinase kinase 18)
- LOC4329659 (mitogen-activated protein kinase kinase kinase 3)
- LOC4330249 (mitogen-activated protein kinase kinase kinase YODA)
- LOC4332325 (mitogen-activated protein kinase kinase kinase 1)
- LOC4333845 (mitogen-activated protein kinase kinase kinase 1)
- LOC4334214 (mitogen-activated protein kinase kinase kinase 5)
- LOC4335914 (mitogen-activated protein kinase kinase kinase 3)
- LOC4336647 (mitogen-activated protein kinase kinase kinase YODA)
- LOC4337283 (MAP3K epsilon protein kinase 1)
- LOC4339496 (mitogen-activated protein kinase kinase kinase 17)
- LOC4339497 (mitogen-activated protein kinase kinase kinase 18)
- LOC4342267 (mitogen-activated protein kinase kinase kinase 5)
- LOC4345595 (mitogen-activated protein kinase kinase kinase NPK1)
- LOC4346940 (mitogen-activated protein kinase kinase kinase NPK1)
- LOC4350033 (mitogen-activated protein kinase kinase kinase 3)
- LOC9266070 (mitogen-activated protein kinase kinase kinase 18)
- LOC_Os10g04010

MapMan bin: Protein modification > phosphorylation > STE protein kinase superfamily > protein kinase (MAP3K-MEKK)
Identifier: 18.4.2.2
Parent bin: Protein modification > phosphorylation > STE protein kinase superfamily
